Organism: Corynebacterium uterequi. Proteins placed by automatic annotation (unreviewed entries).

Sub-pathway: L-homoserine from L-aspartate
Step 1 of 3: aspartate kinase (EC 2.7.2.4). Genes: lysC (CUTER_00730, A0A0G3HE17)
  L-aspartate + ATP = 4-phospho-L-aspartate + ADP [RHEA:23776]
Step 2 of 3: aspartate-semialdehyde dehydrogenase (EC 1.2.1.11). Genes: asd (CUTER_00735, A0A0G3HA36)
  L-aspartate 4-semialdehyde + phosphate + NADP(+) = 4-phospho-L-aspartate + NADPH + H(+) [RHEA:24284]
Step 3 of 3: homoserine dehydrogenase (EC 1.1.1.3). Genes: hom (CUTER_04330, A0A0G3HBU6)
  L-homoserine + NAD(+) = L-aspartate 4-semialdehyde + NADH + H(+) [RHEA:15757]
  L-homoserine + NADP(+) = L-aspartate 4-semialdehyde + NADPH + H(+) [RHEA:15761]

Sub-pathway: O-acetyl-L-homoserine from L-homoserine
Step 1 of 1: homoserine O-acetyltransferase (EC 2.3.1.31). Genes: metX (CUTER_02290, A0A0G3HES2)
  L-homoserine + acetyl-CoA = O-acetyl-L-homoserine + CoA [RHEA:13701]

Not placed at a step:
Other members. Genes: metE (CUTER_00165, A0A0G3HDL8)

Pathway: L-methionine biosynthesis via de novo pathway (amino-acid biosynthesis) in Corynebacterium uterequi.
